Organism: Daucus carota
Source: MapMan bin assignment (PLAZA 5.0)

Component MED4 (2):
DCAR_002493, DCAR_009290

Component MED7 (1):
DCAR_018883

Component MED9 (1):
DCAR_007625

Component MED10 (2):
DCAR_006547 DCAR_011870

Component MED21 (1):
DCAR_008141

Component MED31 (1):
DCAR_014647

MapMan bin: RNA biosynthesis > RNA polymerase II-dependent transcription > transcription co-activation > MEDIATOR complex > middle module
Identifier: 15.3.4.4.2
Parent bin: RNA biosynthesis > RNA polymerase II-dependent transcription > transcription co-activation > MEDIATOR complex
Child terms with annotated genes: RNA biosynthesis > RNA polymerase II-dependent transcription > transcription co-activation > MEDIATOR complex > middle module > component MED4 (2); RNA biosynthesis > RNA polymerase II-dependent transcription > transcription co-activation > MEDIATOR complex > middle module > component MED7 (1); RNA biosynthesis > RNA polymerase II-dependent transcription > transcription co-activation > MEDIATOR complex > middle module > component MED9 (1); RNA biosynthesis > RNA polymerase II-dependent transcription > transcription co-activation > MEDIATOR complex > middle module > component MED10 (2); RNA biosynthesis > RNA polymerase II-dependent transcription > transcription co-activation > MEDIATOR complex > middle module > component MED21 (1); RNA biosynthesis > RNA polymerase II-dependent transcription > transcription co-activation > MEDIATOR complex > middle module > component MED31 (1)
